Histidine metabolism in Gordonia sputi NBRC 100414
Subsystem of EMBL GEMs Gordonia sputi NBRC 100414, a genome-scale metabolic model of Gordonia sputi NBRC 100414. It holds 11 reactions and 13 genes.
The model file names no subsystems; reactions are grouped by the subsystem or pathway that their identifiers have in BiGG, VMH, KEGG or MetaCyc, so a group may be only a fragment of its pathway.

1. Allantoate amidinohydrolase  reversible, EC 3.5.3.4
   Allantoate + H2O ⇌ (-)-Ureidoglycolate + Urea  (cytosol)
   Genes: WP_039856328.1

2. Phosphoribosylpyrophosphate synthetase, EC 2.7.6.1
   ATP + Alpha-D-Ribose 5-phosphate ⇌ AMP + H+ + 5-Phospho-alpha-D-ribose 1-diphosphate  (cytosol)
   Genes: WP_005207219.1

3. ATP phosphoribosyltransferase, EC 2.4.2.17
   ATP + 5-Phospho-alpha-D-ribose 1-diphosphate → Diphosphate + 1-(5-Phosphoribosyl)-ATP  (cytosol)
   Genes: WP_005202925.1

4. Phosphoribosyl-ATP pyrophosphatase, EC 3.6.1.31
   H2O + 1-(5-Phosphoribosyl)-ATP → H+ + Diphosphate + 1-(5-Phosphoribosyl)-AMP  (cytosol)
   Genes: WP_039854599.1

5. Phosphoribosyl-AMP cyclohydrolase, EC 3.5.4.19
   H2O + 1-(5-Phosphoribosyl)-AMP → 1-(5-Phosphoribosyl)-5-[(5-phosphoribosylamino)methylideneamino]imidazole-4-carboxamide  (cytosol)
   Genes: WP_005208459.1

6. 1-(5-phosphoribosyl)-5-[(5-phosphoribosylamino)methylideneamino)imidazole-4-carboxamide isomerase, EC 5.3.1.16
   1-(5-Phosphoribosyl)-5-[(5-phosphoribosylamino)methylideneamino]imidazole-4-carboxamide ⇌ 5-[(5-phospho-1-deoxyribulos-1-ylamino)methylideneamino]-1-(5-phosphoribosyl)imidazole-4-carboxamide  (cytosol)
   Genes: WP_005208456.1

7. Imidazole-glycerol-3-phosphate synthase, EC 4.1.3.-
   L-Glutamine + 5-[(5-phospho-1-deoxyribulos-1-ylamino)methylideneamino]-1-(5-phosphoribosyl)imidazole-4-carboxamide → 5-Amino-1-(5-Phospho-D-ribosyl)imidazole-4-carboxamide + D-erythro-1-(Imidazol-4-yl)glycerol 3-phosphate + L-Glutamate + H+  (cytosol)
   Genes: WP_005208458.1

8. Imidazoleglycerol-phosphate dehydratase, EC 4.2.1.19
   D-erythro-1-(Imidazol-4-yl)glycerol 3-phosphate → H2O + 3-(Imidazol-4-yl)-2-oxopropyl phosphate  (cytosol)
   Genes: WP_005208453.1

9. Histidinol-phosphate transaminase, EC 2.6.1.9
   L-Glutamate + 3-(Imidazol-4-yl)-2-oxopropyl phosphate → 2-Oxoglutarate + L-Histidinol phosphate  (cytosol)
   Genes: WP_005206445.1 or WP_005208131.1 or WP_039856835.1

10. Histidinol-phosphatase, EC 3.1.3.15
   H2O + L-Histidinol phosphate → L-Histidinol + Phosphate  (cytosol)
   Genes: WP_005203594.1

11. Histidinol dehydrogenase, EC 1.1.1.23
   H2O + L-Histidinol + 2 NAD+ → 3 H+ + L-Histidine + 2 NADH  (cytosol)
   Genes: WP_005208451.1

Genes: WP_039856328.1, WP_005202925.1, WP_005208451.1, WP_005203594.1, WP_005206445.1, WP_005208131.1, WP_039856835.1, WP_005208458.1, WP_005208453.1, WP_005208459.1, WP_039854599.1, WP_005208456.1, WP_005207219.1